A KEGG organism pathway
Organism: Puccinia triticina (wheat leaf rust) (Eukaryotes > Fungi > Basidiomycetes > Pucciniomycetes)
The steps and any description are KEGG's general ones. This genome's genes are matched to them by orthology.

[Genes]
- PtA15_11A196: uncharacterized protein [K03217]
- PtA15_5A470: uncharacterized protein [K03106; EC 3.6.5.4]
- PtA15_12A479: uncharacterized protein [K10956]
- PtA15_13A415: uncharacterized protein [K09481]
- PtA15_12A339: uncharacterized protein [K07342]
- PtA15_2A115: uncharacterized protein [K12275]
- PtA15_15A43: uncharacterized protein [K09540]
- PtA15_17A14: uncharacterized protein [K09540]
- PtA15_15A94: uncharacterized protein [K09490; EC 5.6.1.10]
- PtA15_4A327: uncharacterized protein [K03109]
- PtA15_15A32: uncharacterized protein [K03104]
- PtA15_17A127: uncharacterized protein [K03107]
- PtA15_6A309: uncharacterized protein [K03105]
- PtA15_6A718: uncharacterized protein [K13431]
- PtA15_17A125: uncharacterized protein [K01551; EC 7.3.2.7, 7.3.-.-]
- PtA15_16A191: uncharacterized protein [K23387]
- PtA15_5A2: uncharacterized protein [K16365]
- PtA15_9A592: uncharacterized protein [K22384]
- PtA15_7A782: uncharacterized protein [K22386]
- PtA15_9A9: uncharacterized protein [K27165]
- PtA15_16A16: uncharacterized protein [K12946; EC 3.4.-.-]
- PtA15_2A738: uncharacterized protein [K12946; EC 3.4.-.-]
- PtA15_6A366: uncharacterized protein [K12947; EC 3.4.-.-]
- PtA15_12A150: uncharacterized protein [K12948; EC 3.4.-.-]
- PtA15_1A209: uncharacterized protein [K13280; EC 3.4.21.89]
- PtA15_6A173: uncharacterized protein [K09647; EC 3.4.21.-]
- PtA15_9A141: uncharacterized protein [K09648; EC 3.4.21.-]

This pathway is Protein export - Puccinia triticina (wheat leaf rust).
KEGG pathway ptrc03060
Class: Genetic Information Processing > Folding, sorting and degradation
